L-methionine biosynthesis via salvage pathway in Mycolicibacterium anyangense

Class: Amino-acid biosynthesis. Proteins placed by automatic annotation (unreviewed entries).

Sub-pathway: S-methyl-5-thio-alpha-D-ribose 1-phosphate from S-methyl-5'-thioadenosine (phosphorylase route)
Step 1 of 1: S-methyl-5'-thioadenosine phosphorylase (EC 2.4.2.28). Genes: mtnP (MANY_47700, A0A6N4WG87)
  S-methyl-5'-thioadenosine + phosphate = 5-(methylsulfanyl)-alpha-D-ribose 1-phosphate + adenine [RHEA:11852]
